L-lysine degradation via saccharopine pathway in Rugamonas rivuli

Class: Amino-acid degradation. Proteins placed by automatic annotation (unreviewed entries).

Sub-pathway: glutaryl-CoA from L-lysine
Step 6 of 6: dihydrolipoyllysine-residue succinyltransferase (EC 2.3.1.61). Genes: odhB (GEV01_06905, A0A843SAK4)
  N(6)-[(R)-dihydrolipoyl]-L-lysyl-[protein] + succinyl-CoA = N(6)-[(R)-S(8)-succinyldihydrolipoyl]-L-lysyl-[protein] + CoA [RHEA:15213]
